# Fluorobenzoate degradation - Stanieria sp. NIES-3757
KEGG pathway stan00364
Organism: Stanieria sp. NIES-3757 (Prokaryotes > Bacteria > Cyanobacteriota > Stanieria)
Genes are placed on KEGG's reference pathway by orthology. The organism may not use every step.
Class: Metabolism > Xenobiotics biodegradation and metabolism

Reactions
- 5-Fluoromuconolactone => 2-Maleylacetate. 5-Fluoromuconolactone + H2O <=> 2-Maleylacetate + Hydrofluoric acid (R08120, EC 3.1.1.45). Catalysed by carboxymethylenebutenolidase: STA3757_03070, STA3757_29480, STA3757_29890.
- 4-Fluoromuconolactone => 2-Maleylacetate. 4-Fluoromuconolactone + H2O <=> 2-Maleylacetate + Hydrofluoric acid (R08121, EC 3.1.1.45). Catalysed by carboxymethylenebutenolidase: STA3757_03070, STA3757_29480, STA3757_29890.
